Tmem200b
Organism: Rattus norvegicus (translated from human by orthology)
Evidence: text mining, prediction, high-throughput screens or automatic expansion of pathway diagrams; not curated as such by hand
Identifier: A0A8I6AB26

Text-mined or predicted regulation:
1. E2f4 regulates transcription of Tmem200b [PAZAR, DoRothEA confidence D; PMID 21247883]
2. Transcription factors without a cited paper, each regulates transcription of Tmem200b: A0A8I5ZMQ8, A6IHU9, Egr1, Esr1, Fos, Hnf4a, Tfap2c [PAZAR, DoRothEA confidence D]; Prdm14, Tead2 [ReMap, DoRothEA confidence D]